L-proline degradation into L-glutamate in Arsenicibacter rosenii

Class: Amino-acid degradation. Proteins placed by automatic annotation (unreviewed entries).

Sub-pathway: L-glutamate from L-proline
Step 2 of 2: L-glutamate gamma-semialdehyde dehydrogenase (EC 1.2.1.88). Genes: BLX24_20610 (A0A1S2VFH5)
  L-glutamate 5-semialdehyde + NAD(+) + H2O = L-glutamate + NADH + 2 H(+) [RHEA:30235]
